A KEGG organism pathway
Organism: Geoglobus ahangari (Prokaryotes > Archaea > Methanobacteriota > Geoglobus)
Derived from the reference map by orthology, which does not show that the pathway is active here.

Interactions and regulation (reference wiring, genes placed by orthology):
  Key: -> activation, -| inhibition, => induced expression, =| repressed expression, --- binding, -+- dissociation, ..> indirect effect, -/- lost interaction, ... state change.
  GAH_00587 [MMAB] -> Cob(II)alamin (binding/association)
  Cobamide coenzyme --- GAH_00588 [MMAA]

Genes:
  GAH_00587: ATP:cob{I}alamin adenosyltransferase [K00798; EC 2.5.1.17]
  GAH_00588: LAO/AO transport system ATPase [K07588; EC 3.6.5.-]

The pathway described above: Cobalamin transport and metabolism - Geoglobus ahangari
KEGG pathway gah04980
Class: Organismal Systems > Digestive system
